caffeoylglucarate biosynthesis

Organism: Oryza barthii
Source: ObarthiiCyc enzyme list, placed on PMN pathways by enzyme name (computationally predicted pathway/genome database)

Identifier: PWY-6673
Pathway class: Phenylpropanoid Derivative Biosynthesis
Linked pathways: trans-caffeate -> phenylpropanoid biosynthesis, initial reactions
Evidence in the reference record: computational

Summary (from the reference record of this pathway):
In Solanum lycopersicum cotyledons, the major intermediates of phenylpropanoid metabolism are chlorogenic acid and 2-O-caffeoylglucarate. In quantitative analysis these two compounds appear to be in a precursor-product relation. Protein extracts of tomato cotyledons were able to catalyze the formation of caffeoylglucaric acid when chlorogenic acid was supplied as the acyl donor [PMID 16665274]. Glucaric acid is the oxidation product of glucose and 2-O-caffeoylglucarate is the acylated product. The biosynthesis of the hydrocinnamic acid esters has for long been thought be similar to the caffeic acid ester, the chlorogenic acid. Alternate routes of enzymic synthesis are being pursued such as the possibility of chlorogenic acid acting as an acyl donor molecule for caffeoyltransferases [PMID 16667263]. Leaves of Solanum lycopersicum plants accumulate caffeate esters with quinate, glucarate and galactarate. These esters are formed by the action of three enzymes; caffeate CoA ligase, caffeoyl-CoA quinate caffeoyltransferase and chlorogenate-glucarate caffeoyltransferase as shown in the above pathway [PMID 20880851].

Reaction steps:
1. trans-caffeate + coenzyme A + ATP => (E)-caffeoyl-CoA + AMP + diphosphate (EC 6.2.1.12; RXN-1126)
   no enzyme is linked to this step in the database
2. (E)-caffeoyl-CoA + L-quinate <=> chlorogenate + coenzyme A (EC 2.3.1; RXN-2622)
   enzyme: hydroxycinnamoyl CoA quinate transferase, encoded by OBART06G03350, OBART07G06120
3. D-glucarate + chlorogenate => 2-O-caffeoylglucarate + L-quinate (EC 2.3.1.98; 2.3.1.98-RXN)
   enzyme: chlorogenic acid:glucaric acid O-caffeoyltransferase, encoded by OBART06G25800, OBART02G23220, OBART02G23240, OBART02G23580

Genes (6): OBART06G03350, OBART07G06120, OBART06G25800, OBART02G23220, OBART02G23240, OBART02G23580
